Organism: Arabidopsis thaliana. PlantSEED functional roles with their genes and reactions.

Aspartokinase (EC 2.7.2.4) [plastid]
  genes: AK-LYS1 (AT5G13280), AK3 (AT3G02020), AK-HSDH I (AT1G31230), AK-HSDH II (AT4G19710), CARAB-AK-LYS (AT5G14060)
  ATP + L-Aspartate <=> ADP + 4-Phospho-L-aspartate
  localisation of AT1G31230: SUBA: MS data palstid; PPDB plastid by in house experiments and proteomes data (PMID:16216875 )
  localisation of AT3G02020: SUBAcon: plastid; PPDB: TargetP chloroplast; Predotar: plastid; WolfPsort: cytosol and plastid; Signal 3-L no signal peptide (PMID:11569502)
  localisation of AT4G19710: SUBA: MS data plastid; PPDB: in house experiments and proteomes plastid (PMID:16216875)
  localisation of AT5G13280: SUBA: MS data plastid; PPDB: Proteomes and targetP predicted plastid. (PMID:9207839)
Aspartate-semialdehyde dehydrogenase (EC 1.2.1.11) [plastid, cytosol]
  genes: AT1G14810
  NADP + Phosphate + L-Aspartate4-semialdehyde <=> NADPH + H+ + 4-Phospho-L-aspartate
  localisation of AT1G14810: SUBA: GFP cytosolic; MS multiple data plastid; PPDB: targetP plastid; Proteomes and in house experiments plastid. (PMID:11812229)
  localisation of AT1G14810: SUBA: GFP cytosolic; MS multiple data plastid; PPDB: targetP plastid; Proteomes and in house experiments plastid. (PMID:11812229)
Homoserine kinase (EC 2.7.1.39) [plastid]
  genes: HSK (AT2G17265)
  ATP + L-Homoserine <=> ADP + H+ + O-Phospho-L-homoserine
  localisation of AT2G17265: SUBA: MS multiple data plastid; PPDB: plastid by in house experiments, proteomes and targetP predicition (PMID:15703056)
Threonine synthase (EC 4.2.3.1) [plastid]
  genes: MTO2 (AT4G29840), AT1G72810
  H2O + O-Phospho-L-homoserine => Phosphate + L-Threonine
  localisation of AT1G72810: SUBA: MS multiple data plastid; PPDB: plastid by proteomes and targetP predicition
  localisation of AT4G29840: SUBA: MS multiple data plastid; PPDB: plastid by proteomes and in house experiments and targetP predicition (PMID:16319072)
Homoserine dehydrogenase (EC 1.1.1.3) [plastid]
  genes: AK-HSDH I (AT1G31230), AK-HSDH II (AT4G19710)
  NAD + L-Homoserine <=> NADH + H+ + L-Aspartate4-semialdehyde
  NADP + L-Homoserine <=> NADPH + H+ + L-Aspartate4-semialdehyde
  localisation of AT1G31230: SUBA: MS plastid; PPDB: proteomes and in house experiments plastid; TargetP chloroplast. (PMID:16216875 )
  localisation of AT4G19710: SUBA: MS plastid; PPDB: proteomes and in house experiments plastid; TargetP chloroplast (PMID:16216875)
4-hydroxy-tetrahydrodipicolinate synthase (EC 4.3.3.7) [plastid]
  genes: DHDPS2 (AT2G45440), DHDPS1 (AT3G60880)
  Pyruvate + L-Aspartate4-semialdehyde => 2 H2O + H+ + Dihydrodipicolinate
  localisation of AT2G45440: SUBA: MS plastid; PPDB: curated location (proteomes) plastid; targetP chloroplast
  localisation of AT3G60880: SUBA: MS one data plastid; PPDB: curated location proteomes plastid; targetP chloroplast (PMID:10758475)
4-hydroxy-tetrahydrodipicolinate reductase (EC 1.17.1.8) [plastid]
  genes: AT2G44040, CRR1 (AT5G52100), AT3G59890
  NADP + tetrahydrodipicolinate <=> NADPH + H+ + Dihydrodipicolinate
  NAD + tetrahydrodipicolinate <=> NADH + H+ + Dihydrodipicolinate
  localisation of AT2G44040: SUBA: MS plastid; PPDB: proteomes and in house experiments plastid; TargetP chloroplast. (PMID:22792278)
  localisation of AT3G59890: SUBA: One MS datum plastid; PPDB: targetP plastid and some proteome experiments plastid.Predotar and WolfPsort plastid.Signal 3-L no signal peptide. (PMID:22792278)
  localisation of AT5G52100: SUBA: MS plastid multiple data; PPDB: proteomes and in house experiments plastid (PMID:17727612
)
Diaminopimelate epimerase (EC 5.1.1.7) [plastid]
  genes: AT3G53580
  LL-2,6-Diaminopimelate <=> meso-2,6-Diaminopimelate
  localisation of AT3G53580: SUBA: MS multiple data plastid; PPDB: plastid by in house experiments, proteomes and targetP predicition (PMID:15652176 )
Diaminopimelate decarboxylase (EC 4.1.1.20) [plastid]
  genes: AT5G11880, AT3G14390
  H+ + meso-2,6-Diaminopimelate => CO2 + L-Lysine
  localisation of AT3G14390: SUBA: MS plastid; PPDB: targetP predicted plastid. Some experimental evidence stroma
  localisation of AT5G11880: SUBA: MS multiple data plastid; PPDB: plastid by in house experiments, proteomes and targetP predicition
L,L-diaminopimelate aminotransferase (EC 2.6.1.83) [plastid]
  genes: AGD2 (AT4G33680), ALD1 (AT2G13810)
  2-Oxoglutarate + LL-2,6-Diaminopimelate => H2O + L-Glutamate + H+ + tetrahydrodipicolinate
  localisation of AT2G13810: SUBAcon: plastid; PPDB: targetP plastid predicted.Predotar: plastid  0.86 and alsewhere0.13; WolfPsort: cytosol and plastid; Signal 3-L: no signal peptide (PMID:23385743)
  localisation of AT2G13810: SUBAcon: plastid; PPDB: targetP plastid predicted.Predotar: plastid  0.86 and alsewhere0.13; WolfPsort: cytosol and plastid; Signal 3-L: no signal peptide (PMID:23385743)
  localisation of AT4G33680: SUBA: MS multiple data plastid.PPDB: curated data and in house experiments plastid; TargetP predicted plastid   (PMID:16361515)

PlantSEED subsystem: Lysine and threonine metabolism.
Class: Amino acids
MetaCyc pathways covered: L-threonine biosynthesis; L-homoserine biosynthesis; L-lysine biosynthesis VI